Organism: Paenibacillus oryzisoli. Proteins placed by automatic annotation (unreviewed entries).

Sub-pathway: (4-hydroxyphenyl)pyruvate from prephenate (NAD(+) route)
Step 1 of 1: prephenate dehydrogenase (EC 1.3.1.12). Genes: A8708_11825 (A0A197ZZG4)
  prephenate + NAD(+) = 3-(4-hydroxyphenyl)pyruvate + CO2 + NADH [RHEA:13869]

Pathway: L-tyrosine biosynthesis (amino-acid biosynthesis) in Paenibacillus oryzisoli.
